geranyldiphosphate biosynthesis

Organism: Solanum lycopersicum
Source: LycoCyc Gramene table (computationally predicted pathway/genome database)

Identifier: PWY-5122
Synonyms: GPP biosynthesis
Pathway class: All-trans Polyprenyl Diphosphate Biosynthesis
Linked pathways: 3-methylbut-3-en-1-yl diphosphate -> methylerythritol phosphate pathway
Evidence in the reference record: experimental

Summary (from the reference record of this pathway):
General Information: geranyl diphosphate (geranyl pyrophosphate, GPP) is the universal precursor of several classes of compounds, including the monoterpenes, a diverse group of compounds crucial for numerous biological roles. In plants monoterpenes are involved in defence against herbivores and pathogens, allelopathic interactions and pollination. Monoterpenes are also amongst the most important constituents of flavorings and fragrances for human consumption and can serve as therapeutic agents in human medicine (for review see [PMID 11069698]). GPP is produced by geranyl pyrophosphate synthases which catalyze the condensation of 3-methylbut-3-en-1-yl diphosphate (isopentenyl pyrophosphate, IPP) with prenyl diphosphate (dimethylallyl pyrophosphate, DMAPP) following a head-to-tail mechanism. In plants GPP is synthesized in plastids; IPP and DMAPP originate from the methylerythritol phosphate pathway.

Steps:
1. prenyl diphosphate + 3-methylbut-3-en-1-yl diphosphate => geranyl diphosphate + diphosphate (EC 2.5.1.1; GPPSYN-RXN)
   enzyme: dimethylallyltranstransferase, encoded by SGN-U573523

Genes (1): SGN-U573523
